# Ribosome - Temperatibacter marinus
KEGG pathway tmk03010
Organism: Temperatibacter marinus (Prokaryotes > Bacteria > Alphaproteobacteria > Temperatibacter)
The steps and any description are KEGG's general ones. This genome's genes are matched to them by orthology.
Class: Genetic Information Processing > Translation

Genes
QGN29_07415: 16S ribosomal RNA [K01977]
QGN29_09040: 16S ribosomal RNA [K01977]
QGN29_07430: 23S ribosomal RNA [K01980]
QGN29_09055: 23S ribosomal RNA [K01980]
rpsA (QGN29_02970): 30S ribosomal protein S1 [K02945]
rpsB (QGN29_12590): 30S ribosomal protein S2 [K02967]
rpsC (QGN29_00205): 30S ribosomal protein S3 [K02982]
rpsD (QGN29_11245): 30S ribosomal protein S4 [K02986]
rpsE (QGN29_00150): 30S ribosomal protein S5 [K02988]
rpsF (QGN29_12415): 30S ribosomal protein S6 [K02990]
rpsG (QGN29_00255): 30S ribosomal protein S7 [K02992]
rpsH (QGN29_00165): 30S ribosomal protein S8 [K02994]
rpsI (QGN29_11615): 30S ribosomal protein S9 [K02996]
rpsJ (QGN29_00240): 30S ribosomal protein S10 [K02946]
rpsK (QGN29_00120): 30S ribosomal protein S11 [K02948]
rpsL (QGN29_00260): 30S ribosomal protein S12 [K02950]
rpsM (QGN29_00125): 30S ribosomal protein S13 [K02952]
rpsN (QGN29_00170): 30S ribosomal protein S14 [K02954]
rpsO (QGN29_07250): 30S ribosomal protein S15 [K02956]
rpsQ (QGN29_00190): 30S ribosomal protein S17 [K02961]
rpsR (QGN29_12420): 30S ribosomal protein S18 [K02963]
rpsS (QGN29_00215): 30S ribosomal protein S19 [K02965]
rpsT (QGN29_05365): 30S ribosomal protein S20 [K02968]
rpsU (QGN29_08765): 30S ribosomal protein S21 [K02970]
rplA (QGN29_00290): 50S ribosomal protein L1 [K02863]
rplB (QGN29_00220): 50S ribosomal protein L2 [K02886]
rplD (QGN29_00230): 50S ribosomal protein L4 [K02926]
rplE (QGN29_00175): 50S ribosomal protein L5 [K02931]
rplF (QGN29_00160): 50S ribosomal protein L6 [K02933]
rplI (QGN29_12425): 50S ribosomal protein L9 [K02939]
rplJ (QGN29_00280): 50S ribosomal protein L10 [K02864]
rplK (QGN29_00295): 50S ribosomal protein L11 [K02867]
rplL (QGN29_00275): 50S ribosomal protein L7/L12 [K02935]
rplM (QGN29_11610): 50S ribosomal protein L13 [K02871]
rplN (QGN29_00185): 50S ribosomal protein L14 [K02874]
rplO (QGN29_00140): 50S ribosomal protein L15 [K02876]
rplP (QGN29_00200): 50S ribosomal protein L16 [K02878]
rplQ (QGN29_00110): 50S ribosomal protein L17 [K02879]
rplR (QGN29_00155): 50S ribosomal protein L18 [K02881]
rplS (QGN29_09740): 50S ribosomal protein L19 [K02884]
rplT (QGN29_04935): 50S ribosomal protein L20 [K02887]
rplU (QGN29_07760): 50S ribosomal protein L21 [K02888]
rplV (QGN29_00210): 50S ribosomal protein L22 [K02890]
QGN29_00225: 50S ribosomal protein L23 [K02892]
rplX (QGN29_00180): 50S ribosomal protein L24 [K02895]
QGN29_01755: 50S ribosomal protein L25/general stress protein Ctc [K02897]
rpmA (QGN29_07755): 50S ribosomal protein L27 [K02899]
rpmB (QGN29_04745): 50S ribosomal protein L28 [K02902]
rpmC (QGN29_00195): 50S ribosomal protein L29 [K02904]
rpmD (QGN29_00145): 50S ribosomal protein L30 [K02907]
rpmE (QGN29_09925): 50S ribosomal protein L31 [K02909]
rpmF (QGN29_08695): 50S ribosomal protein L32 [K02911]
rpmG (QGN29_13015): 50S ribosomal protein L33 [K02913]
rpmH (QGN29_06925): 50S ribosomal protein L34 [K02914]
rpmI (QGN29_04930): 50S ribosomal protein L35 [K02916]
ykgO (QGN29_09815): type [K02919]
